Type IV secretion system in Hahella chejuensis KCTC 2396

Genome GCF_000012985.1 (Gammaproteobacteria); 1 of 18 orthologous groups present.

- VirD4, Type IV secretion/DNA transfer system ATPase VirD4/TraG/TraD (COG3505): HCH_RS28785 (WP_148212684.1, 401 aa)
Not found in this genome: VirB1 (COG6031), VirB2 (COG3838), VirB3 (COG3702), VirB4 (COG3451), VirB5 (COG6032), VirB6 (COG3704), VirB7 (COG6033), VirB8 (COG3736), VirB9 (COG3504), VirB10 (COG2948), VirB11 (COG0630), VirD2 (COG3843), VirJ (COG3946), TraF (COG4959), TrbD (COG5268), TrbF (COG3701), TrbL (COG3846)
